Organism: Geosporobacter subterraneus DSM 17957. Proteins placed by automatic annotation (unreviewed entries).

Sub-pathway: S-adenosylmethioninamine from S-adenosyl-L-methionine
Step 1 of 1: adenosylmethionine decarboxylase (EC 4.1.1.50). Genes: speD (SAMN02745975_02447, A0A1M6KM83)
  S-adenosyl-L-methionine + H(+) = S-adenosyl 3-(methylsulfanyl)propylamine + CO2 [RHEA:15981]

Pathway: S-adenosylmethioninamine biosynthesis (amine and polyamine biosynthesis) in Geosporobacter subterraneus DSM 17957.
